Tryptophan Metabolism (PW415026)

Organism: Escherichia coli 536
Category: Metabolic
Propagated by homology from PW000815

Description
The biosynthesis of L-tryptophan begins with L-glutamine interacting with a chorismate through a anthranilate synthase which results in a L-glutamic acid, a pyruvic acid, a hydrogen ion and a 2-aminobenzoic acid. The aminobenzoic acid interacts with a phosphoribosyl pyrophosphate through an anthranilate synthase component II resulting in a pyrophosphate and a N-(5-phosphoribosyl)-anthranilate. The latter compound is then metabolized by an indole-3-glycerol phosphate synthase / phosphoribosylanthranilate isomerase resulting in a 1-(o-carboxyphenylamino)-1-deoxyribulose 5'-phosphate. This compound then interacts with a hydrogen ion through a indole-3-glycerol phosphate synthase / phosphoribosylanthranilate isomerase resulting in the release of carbon dioxide, a water molecule and a (1S,2R)-1-C-(indol-3-yl)glycerol 3-phosphate. The latter compound then interacts with a D-glyceraldehyde 3-phosphate and an Indole. The indole interacts with an L-serine through a tryptophan synthase, β subunit dimer resulting in a water molecule and an L-tryptophan. The metabolism of L-tryptophan starts with L-tryptophan being dehydrogenated by a tryptophanase / L-cysteine desulfhydrase resulting in the release of a hydrogen ion, an Indole and a 2-aminoacrylic acid. The latter compound is isomerized into a 2-iminopropanoate. This compound then interacts with a water molecule and a hydrogen ion spontaneously resulting in the release of an Ammonium and a pyruvic acid. The pyruvic acid then interacts with a coenzyme A through a NAD driven pyruvate dehydrogenase complex resulting in the release of a NADH, a carbon dioxide and an Acetyl-CoA

Reactions among these elements
1. 2-Aminoacrylic acid => 2-iminopropanoate
2. 2-iminopropanoate + Water + Hydrogen Ion => Ammonium + Pyruvic acid
3. NAD + Coenzyme A + Pyruvic acid => Acetyl-CoA + Carbon dioxide + NADH
4. 2-Aminobenzoic acid + Phosphoribosyl pyrophosphate => Pyrophosphate +  N-(5-phosphoribosyl)-anthranilate; catalyst: anthranilate synthase component II

Proteins
Anthranilate synthase component 1; Anthranilate synthase component II; Tryptophan biosynthesis protein trpCF; Tryptophan synthase alpha chain; Tryptophan synthase beta chain; Tryptophanase; 5'-nucleotidase

Genes in the diagram
trpD, trpC

Compounds and other labels in the diagram
(1S,2R)-1-C-(indol-3-yl)glycerol 3-phosphate; 1-(o-carboxyphenylamino)-1'-deoxyribulose 5'-phosphate; 2-Aminoacrylic acid; 2-Aminobenzoic acid; 2-iminopropanoate; Acetyl-CoA; Ammonium; Anthranilate synthase component 1; Carbon dioxide; Chorismate; Coenzyme A; D-Glutamine; D-Glyceraldehyde 3-phosphate; Hydrogen Ion; Indole; L-Glutamic acid; L-Glutamine; L-Serine; L-Tryptophan;  N-(5-phosphoribosyl)-anthranilate; NAD; NADH; Phosphoribosyl pyrophosphate; Pyrophosphate; Pyruvic acid; Water